Fatty acid biosynthesis in Brochothrix thermosphacta

Class: Lipid metabolism. Proteins placed by automatic annotation (unreviewed entries).

Member: beta-ketoacyl-[acyl-carrier-protein] synthase III (EC 2.3.1.180); branched-chain beta-ketoacyl-[acyl-carrier-protein] synthase (EC 2.3.1.300). Genes: fabH (CNY62_03180, A0A1D2KCR8)
  malonyl-[ACP] + acetyl-CoA + H(+) = 3-oxobutanoyl-[ACP] + CO2 + CoA [RHEA:12080]
  2-methylpropanoyl-CoA + malonyl-[ACP] + H(+) = 4-methyl-3-oxopentanoyl-[ACP] + CO2 + CoA [RHEA:42268]
  3-methylbutanoyl-CoA + malonyl-[ACP] + H(+) = 5-methyl-3-oxohexanoyl-[ACP] + CO2 + CoA [RHEA:42272]
  (2S)-2-methylbutanoyl-CoA + malonyl-[ACP] + H(+) = (4S)-4-methyl-3-oxohexanoyl-[ACP] + CO2 + CoA [RHEA:42276]
Member: 3-oxoacyl-[acyl-carrier-protein] reductase (EC 1.1.1.100). Genes: fabG (CNY62_11850, A0A1D2K7E9)
  a (3R)-hydroxyacyl-[ACP] + NADP(+) = a 3-oxoacyl-[ACP] + NADPH + H(+) [RHEA:17397]
Member: beta-ketoacyl-[acyl-carrier-protein] synthase I (EC 2.3.1.41); beta-ketoacyl-[acyl-carrier-protein] synthase II (EC 2.3.1.179). Genes: fabF (CNY62_03175, A0A1D2KUI8), CNY62_05115 (A0A1D2LPD4)
  a fatty acyl-[ACP] + malonyl-[ACP] + H(+) = a 3-oxoacyl-[ACP] + holo-[ACP] + CO2 [RHEA:22836]
  (9Z)-hexadecenoyl-[ACP] + malonyl-[ACP] + H(+) = 3-oxo-(11Z)-octadecenoyl-[ACP] + holo-[ACP] + CO2 [RHEA:55040]
Other members. Genes: acpP (CNY62_11855, A0A1D2KVW7), accB (CNY62_01675, A0A1D2L755)
